A KEGG organism pathway
Organism: Burkholderia thailandensis E254 (Prokaryotes > Bacteria > Betaproteobacteria > Burkholderia)
The steps and any description are KEGG's general ones. This genome's genes are matched to them by orthology.

Reaction sequence 1:
1) L-Valine <=> 3-Methyl-2-oxobutanoic acid. L-Valine + 2-Oxoglutarate <=> 3-Methyl-2-oxobutanoic acid + L-Glutamate (R01214, EC 2.6.1.42). Catalysed by branched-chain amino acid aminotransferase: ilvE (BTN_1668), ilvE (BTN_5349).
2) 3-Methyl-2-oxobutanoic acid => 2-Dehydropantoate. 5,10-Methylenetetrahydrofolate + 3-Methyl-2-oxobutanoic acid + H2O <=> Tetrahydrofolate + 2-Dehydropantoate (R01226, EC 2.1.2.11). Catalysed by 3-methyl-2-oxobutanoate hydroxymethyltransferase: panB (BTN_385).
3) 2-Dehydropantoate <=> (R)-Pantoate. (R)-Pantoate + NADP+ <=> 2-Dehydropantoate + NADPH + H+ (R02472, EC 1.1.1.169). Catalysed by 2-dehydropantoate 2-reductase: BTN_1715, BTN_1756, BTN_2971.
4) New starting compound: L-Aspartate => beta-Alanine. L-Aspartate <=> beta-Alanine + CO2 (R00489, EC 4.1.1.11). Catalysed by aspartate 1-decarboxylase: panD (BTN_1858).
5) (R)-Pantoate + beta-Alanine => Pantothenate. ATP + (R)-Pantoate + beta-Alanine <=> AMP + Diphosphate + Pantothenate (R02473, EC 6.3.2.1). Catalysed by pantoate--beta-alanine ligase: panC (BTN_1859).

Reaction sequence 2:
1) Pantothenate => D-4'-Phosphopantothenate. ATP + Pantothenate <=> ADP + D-4'-Phosphopantothenate (R03018, EC 2.7.1.33). Catalysed by type III pantothenate kinase: coaX (BTN_1382).
2) D-4'-Phosphopantothenate => (R)-4'-Phosphopantothenoyl-L-cysteine. CTP + D-4'-Phosphopantothenate + L-Cysteine <=> CMP + Diphosphate + (R)-4'-Phosphopantothenoyl-L-cysteine (R04231, EC 6.3.2.5). Catalysed by phosphopantothenoylcysteine decarboxylase / phosphopantothenate---cysteine ligase: coaBC (BTN_1776).
3) (R)-4'-Phosphopantothenoyl-L-cysteine => Pantetheine 4'-phosphate. (R)-4'-Phosphopantothenoyl-L-cysteine <=> Pantetheine 4'-phosphate + CO2 (R03269, EC 4.1.1.36). Catalysed by phosphopantothenoylcysteine decarboxylase / phosphopantothenate---cysteine ligase: coaBC.
4) Pantetheine 4'-phosphate <=> Dephospho-CoA. ATP + Pantetheine 4'-phosphate <=> Diphosphate + Dephospho-CoA (R03035, EC 2.7.7.3). Catalysed by pantetheine-phosphate adenylyltransferase: coaD (BTN_1481).
5) Dephospho-CoA => CoA. ATP + Dephospho-CoA <=> ADP + CoA (R00130, EC 2.7.1.24). Catalysed by dephospho-CoA kinase: coaE (BTN_559).

Further reactions:
  3-Aminopropanal => beta-Alanine. 3-Aminopropanal + NAD+ + H2O <=> beta-Alanine + NADH + H+ (R00904, EC 1.2.1.3). Catalysed by aldehyde dehydrogenase (NAD+): BTN_1887, BTN_2816.
  CoA + Apo-[acyl-carrier protein] => Acyl-carrier protein + Adenosine 3',5'-bisphosphate. CoA + Apo-[acyl-carrier protein] <=> Adenosine 3',5'-bisphosphate + Acyl-carrier protein (R01625, EC 2.7.8.7, 2.7.8.-). Catalysed by holo-[acyl-carrier protein] synthase: acpS (BTN_3351); 4'-phosphopantetheinyl transferase: BTN_3264, BTN_4088, BTN_4706.
  Pyruvate => (S)-2-Acetolactate. (S)-2-Acetolactate + CO2 <=> 2 Pyruvate (R00226, EC 2.2.1.6). Catalysed by acetolactate synthase I/II/III large subunit: ilvB (BTN_2057), BTN_3429, BTN_4397, BTN_5277, BTN_935; acetolactate synthase I/III small subunit: ilvN (BTN_2058).
  (S)-2-Acetolactate => (R)-2,3-Dihydroxy-3-methylbutanoate. (R)-2,3-Dihydroxy-3-methylbutanoate + NADP+ <=> (S)-2-Acetolactate + NADPH + H+ (R04439, EC 1.1.1.86). Catalysed by ketol-acid reductoisomerase: ilvC (BTN_2059), BTN_4500.
  (R)-2,3-Dihydroxy-3-methylbutanoate => 3-Methyl-2-oxobutanoic acid. (R)-2,3-Dihydroxy-3-methylbutanoate <=> 3-Methyl-2-oxobutanoic acid + H2O (R04441, EC 4.2.1.9). Catalysed by dihydroxy-acid dehydratase: ilvD (BTN_1838).
  3-Ureidopropionate => beta-Alanine. 3-Ureidopropionate + H2O <=> beta-Alanine + CO2 + Ammonia (R00905, EC 3.5.1.6). Catalysed by beta-ureidopropionase / N-carbamoyl-L-amino-acid hydrolase: BTN_3956.
  Pantetheine => Pantetheine 4'-phosphate. ATP + Pantetheine <=> ADP + Pantetheine 4'-phosphate (R02971, EC 2.7.1.33). Catalysed by type III pantothenate kinase: coaX.
  N-((R)-Pantothenoyl)-L-cysteine => (R)-4'-Phosphopantothenoyl-L-cysteine. ATP + N-((R)-Pantothenoyl)-L-cysteine <=> ADP + (R)-4'-Phosphopantothenoyl-L-cysteine (R04391, EC 2.7.1.33). Catalysed by type III pantothenate kinase: coaX.

This pathway is Pantothenate and CoA biosynthesis - Burkholderia thailandensis E254.
KEGG pathway bthe00770
Class: Metabolism > Metabolism of cofactors and vitamins

Modules complete in this genome:
  Valine/isoleucine biosynthesis, pyruvate => valine / 2-oxobutanoate => isoleucine (M00019)
  Pantothenate biosynthesis, valine/L-aspartate => pantothenate (M00119)
  Coenzyme A biosynthesis, pantothenate => CoA (M00120)
